# RNA polymerase - Vibrio natriegens
KEGG pathway vna03020
Organism: Vibrio natriegens (Prokaryotes > Bacteria > other Gammaproteobacteria > Vibrio)
Derived from the reference map by orthology, which does not show that the pathway is active here.
Only part of this genome's gene assignments is listed here.
Class: Genetic Information Processing > Transcription

[Genes]
- PN96_11875: DNA-directed RNA polymerase subunit alpha [K03040; EC 2.7.7.6]
- rpoB (PN96_00120): DNA-directed RNA polymerase subunit beta [K03043; EC 2.7.7.6]
- PN96_00125: DNA-directed RNA polymerase subunit beta' [K03046; EC 2.7.7.6]
- rpoZ (PN96_12565): DNA-directed RNA polymerase subunit omega [K03060; EC 2.7.7.6]
